GDP-alpha-D-mannose biosynthesis in Erythranthe guttata

Class: Nucleotide-sugar biosynthesis. Proteins placed by automatic annotation (unreviewed entries).

Sub-pathway: alpha-D-mannose 1-phosphate from D-fructose 6-phosphate
Step 1 of 2: mannose-6-phosphate isomerase (EC 5.3.1.8). Genes: MIMGU_mgv1a006972mg (A0A022R2G6), MIMGU_mgv1a0065651mg (A0A022RX47), MIMGU_mgv1a0065652mg (A0A022RY32)
  D-mannose 6-phosphate = D-fructose 6-phosphate [RHEA:12356]
Step 2 of 2: phosphomannomutase (EC 5.4.2.8). Genes: MIMGU_mgv1a011444mg (A0A022R360)
  alpha-D-mannose 1-phosphate = D-mannose 6-phosphate [RHEA:11140]

Not placed at a step:
Other members. Genes: MIMGU_mgv1a008833mg (A0A022PUB6)
